Complex: Predicted complex CDC42SE1-EIF5B-UBAP2
Organism: Homo sapiens
Complex Portal accession: CPX-25681

Components:
EIF5B (Eukaryotic translation initiation factor 5B, UniProt O60841)
UBAP2 (Ubiquitin-associated protein 2, UniProt Q5T6F2)
CDC42SE1 (CDC42 small effector protein 1, UniProt Q9NRR8)

hu.MAP: huMAP3_10841.1
Evidence: machine learning method evidence used in automatic assertion (ECO:0008004)